Organism: Micromonospora endolithica. Proteins placed by automatic annotation (unreviewed entries).

Sub-pathway: UDP from UMP (UMPK route)
Step 1 of 1: UMP kinase (EC 2.7.4.22). Genes: pyrH (D7223_07355, A0A3A9ZLU7)
  UMP + ATP = UDP + ADP [RHEA:24400]

Sub-pathway: CTP from UDP
Step 2 of 2: CTP synthase (glutamine hydrolyzing) (EC 6.3.4.2). Genes: pyrG (D7223_31810, A0A3A9YPL5)
  UTP + L-glutamine + ATP + H2O = CTP + L-glutamate + ADP + phosphate + 2 H(+) [RHEA:26426]
  L-glutamine + H2O = L-glutamate + NH4(+) [RHEA:15889]
  UTP + NH4(+) + ATP = CTP + ADP + phosphate + 2 H(+) [RHEA:16597]

Pathway: CTP biosynthesis via de novo pathway (pyrimidine metabolism) in Micromonospora endolithica.
